Organism: Rhodococcoides kyotonense. Proteins placed by automatic annotation (unreviewed entries).

Other members. Genes: A3K89_12130 (A0A177Y773), A3K89_08665 (A0A177YCM5), SAMN05421642_101343 (A0A239D3N9), SAMN05421642_10946 (A0A239JRY9)

Pathway: phospholipid metabolism (lipid metabolism) in Rhodococcoides kyotonense.
